Pentose phosphate pathway in Sphingobium wenxiniae LL03

Class: Carbohydrate degradation. Proteins placed by automatic annotation (unreviewed entries).

Sub-pathway: D-glyceraldehyde 3-phosphate and beta-D-fructose 6-phosphate from D-ribose 5-phosphate and D-xylulose 5-phosphate (non-oxidative stage)
Step 2 of 3: transaldolase (EC 2.2.1.2). Genes: tal (L485_00305, T0H3D3), tal (L485_15675, T0HHR9)
  D-sedoheptulose 7-phosphate + D-glyceraldehyde 3-phosphate = D-erythrose 4-phosphate + beta-D-fructose 6-phosphate [RHEA:17053]

Sub-pathway: D-ribulose 5-phosphate from D-glucose 6-phosphate (oxidative stage)
Step 1 of 3: glucose-6-phosphate dehydrogenase (NADP(+)) (EC 1.1.1.49); glucose-6-phosphate dehydrogenase [NAD(P)(+)] (EC 1.1.1.363). Genes: zwf (L485_00290, T0H0R4), zwf (L485_22880, T0HBG8)
  D-glucose 6-phosphate + NADP(+) = 6-phospho-D-glucono-1,5-lactone + NADPH + H(+) [RHEA:15841]
Step 2 of 3: 6-phosphogluconolactonase (EC 3.1.1.31). Genes: pgl (L485_22855, T0GA83)
  6-phospho-D-glucono-1,5-lactone + H2O = 6-phospho-D-gluconate + H(+) [RHEA:12556]

Not placed at a step:
Other members. Genes: L485_00295 (T0H3A7)
